MapMan bin: RNA processing > RNA surveillance > non-canonical RNA decapping and decay > exoribonuclease (RAT1/XRN2)
Species: Eragrostis curvula
Database: MapMan bin assignment (PLAZA 5.0)
Identifier: 16.4.3.2
Parent bin: RNA processing > RNA surveillance > non-canonical RNA decapping and decay

Genes assigned to this bin (3):
- EJB05_09560
- EJB05_32193
- EJB05_32241
